EMBL GEMs Dokdonella koreensis DS 123: NAD Metabolism
Organism: Dokdonella koreensis DS 123
5 reactions and 4 genes.
The model file names no subsystems; reactions are grouped by the subsystem or pathway that their identifiers have in BiGG, VMH, KEGG or MetaCyc, so a group may be only a fragment of its pathway.

1. Nicotinate-mononucleotide adenylyltransferase, EC 6.3.5.1
   ATP + Deamino-NAD+ + L-Glutamine + H2O -> AMP + L-Glutamate + H+ + NAD+ + Diphosphate  (cytosol)
   Genes: WP_067645191.1 or WP_067646937.1

2. Nicotinamide ribonucleotide phosphohydrolase, EC 3.1.3.5
   H2O + NMN -> Phosphate + N Ribosylnicotinamide C11H15N2O5  (cytosol)
   Genes: WP_067645930.1 or WP_067646958.1

3. Purine nucleoside phosphorylase, EC 2.4.2.1
   Phosphate + N Ribosylnicotinamide C11H15N2O5 <-> H+ + Nicotinamide + Alpha-D-Ribose 1-phosphate  (cytosol)

4. Nucleotide phosphatase, EC 2.4.2.1
   H+ + Nicotinate + Alpha-D-Ribose 1-phosphate -> Phosphate + Nicotinate D-ribonucleoside  (cytosol)

5. Nicotinate D-ribonucleotide synthase (ATP), EC 2.7.1.173
   ATP + Nicotinate D-ribonucleoside -> ADP + H+ + Nicotinate D-ribonucleotide  (cytosol)
   Genes: WP_067645930.1 or WP_067646958.1